beta-Alanine metabolism - Cebidichthys violaceus (monkeyface prickleback)
KEGG pathway cve00410
Organism: Cebidichthys violaceus (monkeyface prickleback) (Eukaryotes > Animals > Fishes > other Teleostei)
The steps and any description are KEGG's general ones. This genome's genes are matched to them by orthology.
Class: Metabolism > Metabolism of other amino acids

## Malonate semialdehyde pathway, propanoyl-CoA => acetyl-CoA (module M00013, partly present)
1) Propanoyl-CoA <=> Propenoyl-CoA. Electron-transferring flavoprotein + Propanoyl-CoA <=> Reduced electron-transferring flavoprotein + Propenoyl-CoA (R04432, EC 1.3.8.1). Catalysed by butyryl-CoA dehydrogenase: acads (137869148). Alternatively: Propanoyl-CoA + Oxygen <=> Propenoyl-CoA + Hydrogen peroxide (R12356, EC 1.3.3.6). Catalysed by acyl-CoA oxidase: acox3 (137871524), 137884711, 137884769.
2) Propenoyl-CoA <=> 3-Hydroxypropionyl-CoA. 3-Hydroxypropionyl-CoA <=> Propenoyl-CoA + H2O (R03045, EC 4.2.1.17). Catalysed by enoyl-CoA hydratase: echs1 (137881368); enoyl-CoA hydratase / 3-hydroxyacyl-CoA dehydrogenase / 3,2-trans-enoyl-CoA isomerase: ehhadh (137867034); enoyl-CoA hydratase / long-chain 3-hydroxyacyl-CoA dehydrogenase: hadhab (137880413).
3) 3-Hydroxypropionyl-CoA <=> 3-Hydroxypropanoate. 3-Hydroxypropanoate + CoA <=> 3-Hydroxypropionyl-CoA + H2O (R03158, EC 3.1.2.4). Catalysed by 3-hydroxyisobutyryl-CoA hydrolase: hibch (137868360).
4) 3-Hydroxypropanoate <=> 3-Oxopropanoate. Reaction R01608. No gene is listed for this step.
5) 3-Oxopropanoate => Acetyl-CoA. 3-Oxopropanoate + CoA + NAD+ <=> Acetyl-CoA + CO2 + NADH + H+ (R00705, EC 1.2.1.18, 1.2.1.27). Catalysed by malonate-semialdehyde dehydrogenase (acetylating) / methylmalonate-semialdehyde dehydrogenase: 137869541, 137871246. Alternatively: 3-Oxopropanoate + CoA + NADP+ <=> Acetyl-CoA + CO2 + NADPH + H+ (R00706, EC 1.2.1.18). Catalysed by malonate-semialdehyde dehydrogenase (acetylating) / methylmalonate-semialdehyde dehydrogenase: 137869541, 137871246.

## Further reactions
beta-Alanine <=> 3-Oxopropanoate. beta-Alanine + 2-Oxoglutarate <=> 3-Oxopropanoate + L-Glutamate (R00908, EC 2.6.1.19). Catalysed by 4-aminobutyrate aminotransferase / (S)-3-amino-2-methylpropionate transaminase: abat (137882447).
Carnosine => beta-Alanine + L-Histidine. Carnosine + H2O <=> beta-Alanine + L-Histidine (R01166, EC 3.4.13.18). Catalysed by cytosolic nonspecific dipeptidase: cndp2 (137872717).
L-Aspartate => beta-Alanine. L-Aspartate <=> beta-Alanine + CO2 (R00489, EC 4.1.1.11, 4.1.1.15). Catalysed by glutamate decarboxylase: 137867845, gad2 (137872000), 137892678, gad1b (137892694); sulfinoalanine decarboxylase / aspartate 1-decarboxylase: csad (137889292).
Malonyl-CoA => Acetyl-CoA. Malonyl-CoA <=> Acetyl-CoA + CO2 (R00233, EC 4.1.1.9). Catalysed by malonyl-CoA decarboxylase: mlycd (137881596).
5,6-Dihydrouracil <=> Uracil. 5,6-Dihydrouracil + NADP+ <=> Uracil + NADPH + H+ (R00978, EC 1.3.1.2). Catalysed by dihydropyrimidine dehydrogenase (NADP+): dpydb (137866053).
3-Ureidopropionate <=> beta-Alanine. 3-Ureidopropionate + H2O <=> beta-Alanine + CO2 + Ammonia (R00905, EC 3.5.1.6). Catalysed by beta-ureidopropionase: upb1 (137879897).
Spermine => Spermidine + 3-Aminopropanal. Spermine + Oxygen + H2O <=> Spermidine + 3-Aminopropanal + Hydrogen peroxide (R09076, EC 1.5.3.16). Catalysed by spermine oxidase: smox (137884819).
3-Aminopropanal => beta-Alanine. 3-Aminopropanal + NAD+ + H2O <=> beta-Alanine + NADH + H+ (R00904, EC 1.2.1.3, 1.2.1.5). Catalysed by aldehyde dehydrogenase (NAD+): aldh3a2b (137876501), 137876653, 137876670, 137890466, aldh16a1 (137892113); aldehyde dehydrogenase (NAD(P)+): aldh3b4 (137867360), aldh3b1 (137888173), 137888509, 137890749; aldehyde dehydrogenase family 9 member A1: aldh9a1b (137866026), aldh9a1a.1 (137870548); aldehyde dehydrogenase family 7 member A1: aldh7a1 (137870298).
4-Aminobutyraldehyde => 4-Aminobutanoate. 4-Aminobutyraldehyde + NAD+ + H2O <=> 4-Aminobutanoate + NADH + H+ (R02549, EC 1.2.1.3). Catalysed by aldehyde dehydrogenase (NAD+): aldh3a2b, 137876653, 137876670, 137890466, aldh16a1; aldehyde dehydrogenase family 9 member A1: aldh9a1b, aldh9a1a.1; aldehyde dehydrogenase family 7 member A1: aldh7a1.
1,3-Diaminopropane => 3-Aminopropanal. 1,3-Diaminopropane + Oxygen + H2O <=> 3-Aminopropanal + Ammonia + Hydrogen peroxide (R03139, EC 1.4.3.21). Catalysed by primary-amine oxidase: 137888195, aoc2 (137888205), 137888230.
